Proline degradation in Neokomagataea tanensis AH13 NBRC 106556

Genome GCF_006542335.1 (Alphaproteobacteria); 2 of 2 orthologous groups present.

- AdhE, Succinate-semialdehyde dehydrogenase (COG1012; EC 1.2.1.16): D5366_RS02545 (WP_141492166.1, 463 aa), D5366_RS04090 (WP_141492402.1, 506 aa), D5366_RS04120 (WP_141492408.1, 497 aa), D5366_RS04135 (WP_170211045.1, 500 aa), D5366_RS08550 (WP_141493114.1, 423 aa), D5366_RS10100 (WP_141493499.1, 476 aa)
- PutA, Proline dehydrogenase (COG0506; EC 1.5.5.2): D5366_RS03700 (WP_141492344.1, 1229 aa), D5366_RS09545 (WP_141493331.1, 1182 aa)
